# Phosphonate and phosphinate metabolism - Lutra lutra (Eurasian river otter)
KEGG pathway llv00440
Organism: Lutra lutra (Eurasian river otter) (Eukaryotes > Animals > Mammals > Carnivora)
The steps and any description are KEGG's general ones. This genome's genes are matched to them by orthology.
Class: Metabolism > Metabolism of other amino acids

[Reactions]
* 2-Aminoethylphosphonate => CMP-2-aminoethylphosphonate. CTP + 2-Aminoethylphosphonate <=> Diphosphate + CMP-2-aminoethylphosphonate (R04247, EC 2.7.7.14). Catalysed by ethanolamine-phosphate cytidylyltransferase: PCYT2 (125088147).
* CMP-2-aminoethylphosphonate => Diacylglyceryl-2-aminoethylphosphonate. CMP-2-aminoethylphosphonate + 1,2-Diacyl-sn-glycerol <=> CMP + Diacylglyceryl-2-aminoethylphosphonate (R04920, EC 2.7.8.1). Catalysed by ethanolaminephosphotransferase: SELENOI (125108852); choline/ethanolamine phosphotransferase: CEPT1 (125096910).
* N-Trimethyl-2-aminoethylphosphonate => CMP-N-trimethyl-2-aminoethylphosphonate. CTP + N-Trimethyl-2-aminoethylphosphonate <=> Diphosphate + CMP-N-trimethyl-2-aminoethylphosphonate (R02590, EC 2.7.7.15). Catalysed by choline-phosphate cytidylyltransferase: PCYT1B (125092005), PCYT1A (125102728).
* CMP-N-trimethyl-2-aminoethylphosphonate => Diacylglyceryl-N-trimethyl-2-aminoethylphosphonate. CMP-N-trimethyl-2-aminoethylphosphonate + 1,2-Diacyl-sn-glycerol <=> CMP + Diacylglyceryl-N-trimethyl-2-aminoethylphosphonate (R04922, EC 2.7.8.2). Catalysed by diacylglycerol cholinephosphotransferase: CHPT1 (125106766); choline/ethanolamine phosphotransferase: CEPT1.
